LPS lipid A biosynthesis in Ciceribacter lividus

Class: Bacterial outer membrane biogenesis. Proteins placed by automatic annotation (unreviewed entries).

Member: UDP-N-acetylglucosamine diphosphorylase (EC 2.7.7.23); glucosamine-1-phosphate N-acetyltransferase (EC 2.3.1.157). Genes: glmU (DFR48_105289, A0A6I7HMI9)
  N-acetyl-alpha-D-glucosamine 1-phosphate + UTP + H(+) = UDP-N-acetyl-alpha-D-glucosamine + diphosphate [RHEA:13509]
  alpha-D-glucosamine 1-phosphate + acetyl-CoA = N-acetyl-alpha-D-glucosamine 1-phosphate + CoA + H(+) [RHEA:13725]
Member: UDP-3-O-(3-hydroxymyristoyl)glucosamine N-acyltransferase (EC 2.3.1.191). Genes: lpxD (DFR48_105167, A0A6I7HPC6)
  a UDP-3-O-[(3R)-3-hydroxyacyl]-alpha-D-glucosamine + a (3R)-hydroxyacyl-[ACP] = a UDP-2-N,3-O-bis[(3R)-3-hydroxyacyl]-alpha-D-glucosamine + holo-[ACP] + H(+) [RHEA:53836]
